Hexose metabolism in Crypturellus soui

Class: Carbohydrate metabolism. Proteins placed by automatic annotation (unreviewed entries).

Member: aldose 1-epimerase (EC 5.1.3.3). Genes: Galm (CRYSOU_R12642, A0A7K4JYL3)
  alpha-D-glucose = beta-D-glucose [RHEA:10264]
  alpha-D-galactose = beta-D-galactose [RHEA:28675]
Member: hexokinase (EC 2.7.1.1); glucokinase (EC 2.7.1.2). Genes: Hk2 (CRYSOU_R01935, A0A7K4KI02), Hk3 (CRYSOU_R03665, A0A7K4KLI1), Hk1 (CRYSOU_R07932, A0A7K4KS10), Gck_1 (CRYSOU_R10132, A0A7K4KVW9)
  D-glucose + ATP = D-glucose 6-phosphate + ADP + H(+) [RHEA:17825]
  a D-hexose + ATP = a D-hexose 6-phosphate + ADP + H(+) [RHEA:22740]
  D-fructose + ATP = D-fructose 6-phosphate + ADP + H(+) [RHEA:16125]
